Glycogen metabolism in Seriola dumerili

Class: Glycan biosynthesis. Proteins placed by automatic annotation (unreviewed entries).

Other members. Genes: ENSSDUG00000001094.1 (A0A3B4T7U8), ENSSDUG00000010761.1 (A0A3B4U9E0), ENSSDUG00000014648.1 (A0A3B4UNP9)
